Organism: Oryza sativa Kitaake
Source: MapMan bin assignment (PLAZA 5.0)

Transcription factor (1):
OsKitaake04g215900

Regulatory factor (1):
OsKitaake02g131200

Regulatory factor (1):
OsKitaake03g285800

E3 ubiquitin protein ligase (1):
OsKitaake05g230600

MapMan bin: Cell cycle organisation > germline development > male germ cell division
Identifier: 13.7.1
Parent bin: Cell cycle organisation > germline development
Child terms with annotated genes: Cell cycle organisation > germline development > male germ cell division > transcription factor (DUO1) (1); Cell cycle organisation > germline development > male germ cell division > regulatory factor (DAZ) (1); Cell cycle organisation > germline development > male germ cell division > regulatory factor (DUO3) (1); Cell cycle organisation > germline development > male germ cell division > E3 ubiquitin protein ligase (APD) (1)
